A KEGG organism pathway
Organism: Mammaliicoccus fleurettii (Prokaryotes > Bacteria > Bacilli > Mammaliicoccus)
Derived from the reference map by orthology, which does not show that the pathway is active here.

## Genes
  nth (FOB90_01260): endonuclease III [K10773; EC 3.2.2.-, 4.2.99.18]
  FOB90_09120: uracil-DNA glycosylase [K03648; EC 3.2.2.27]
  mutY (FOB90_03425): A/G-specific adenine glycosylase [K03575; EC 3.2.2.31]
  FOB90_05255: DNA-3-methyladenine glycosylase [K03652; EC 3.2.2.21]
  mutM (FOB90_02370): bifunctional DNA-formamidopyrimidine glycosylase/DNA-(apurinic or apyrimidinic site) lyase [K10563; EC 3.2.2.23, 4.2.99.18]
  FOB90_02255: DNA-3-methyladenine glycosylase I [K01246; EC 3.2.2.20]
  FOB90_01760: deoxyribonuclease IV [K01151; EC 3.1.21.2]
  polA (FOB90_02375): DNA polymerase I [K02335; EC 2.7.7.7]
  recJ (FOB90_02150): single-stranded-DNA-specific exonuclease RecJ [K07462; EC 3.1.-.-]
  ligA (FOB90_03630): NAD-dependent DNA ligase LigA [K01972; EC 6.5.1.2]

This pathway is Base excision repair - Mammaliicoccus fleurettii.
KEGG pathway sff03410
Class: Genetic Information Processing > Replication and repair

Base excision repair (BER) is the predominant DNA damage repair pathway for the processing of small base lesions, derived from oxidation and alkylation damages. BER is normally defined as DNA repair initiated by lesion-specific DNA glycosylases and completed by either of the two sub-pathways: short-patch BER where only one nucleotide is replaced and long-patch BER where 2-13 nucleotides are replaced. Each sub-pathway of BER relies on the formation of protein complexes that assemble at the site of the DNA lesion and facilitate repair in a coordinated fashion. This process of complex formation appears to provide an increase in specificity and efficiency to the BER pathway, thereby facilitating the maintenance of genome integrity by preventing the accumulation of highly toxic repair intermediates.
